Organism: Bacteroides caccae CL03T12C61. Proteins placed by automatic annotation (unreviewed entries).

Sub-pathway: biotin from 7,8-diaminononanoate
Step 1 of 2: dethiobiotin synthase (EC 6.3.3.3). Genes: bioD (HMPREF1061_02471, I9EIS2)
  (7R,8S)-7,8-diammoniononanoate + CO2 + ATP = (4R,5S)-dethiobiotin + ADP + phosphate + 3 H(+) [RHEA:15805]
  (7R,8S)-8-amino-7-(carboxyamino)nonanoate + ATP = (4R,5S)-dethiobiotin + ADP + phosphate + H(+) [RHEA:63684]
Step 2 of 2: biotin synthase (EC 2.8.1.6); adenosylmethionine--8-amino-7-oxononanoate transaminase (EC 2.6.1.62). Genes: bioB (HMPREF1061_02467, I8V0P2)
  (4R,5S)-dethiobiotin + (sulfur carrier)-SH + 2 reduced [2Fe-2S]-[ferredoxin] + 2 S-adenosyl-L-methionine = (sulfur carrier)-H + biotin + 2 5'-deoxyadenosine + 2 L-methionine + 2 oxidized [2Fe-2S]-[ferredoxin] [RHEA:22060]
  (8S)-8-amino-7-oxononanoate + S-adenosyl-L-methionine = S-adenosyl-4-methylsulfanyl-2-oxobutanoate + (7R,8S)-7,8-diammoniononanoate [RHEA:16861]

Not placed at a step:
Member: malonyl-[acyl-carrier protein] O-methyltransferase (EC 2.1.1.197). Genes: bioC (HMPREF1061_02470, I9PUE2)
  malonyl-[ACP] + S-adenosyl-L-methionine = malonyl-[ACP] methyl ester + S-adenosyl-L-homocysteine [RHEA:17105]

Pathway: biotin biosynthesis (cofactor biosynthesis) in Bacteroides caccae CL03T12C61.
